Organism: Mannheimia bovis. Proteins placed by automatic annotation (unreviewed entries).

Member: cysteine desulfurase (EC 2.8.1.7). Genes: iscS (ICJ55_08960, A0A7H1C1K9)
  (sulfur carrier)-H + L-cysteine = (sulfur carrier)-SH + L-alanine [RHEA:43892]

Pathway: iron-sulfur cluster biosynthesis (cofactor biosynthesis) in Mannheimia bovis.
